Organism: Nelumbo nucifera
Source: SacredlotusCyc enzyme list, placed on PMN pathways by enzyme name (computationally predicted pathway/genome database)

Steps:
1. UDP-α-D-glucose + sulfite + H+ => UDP-α-D-sulfoquinovopyranose + H2O (EC 3.13.1.1)
   enzyme: UDP-sulfoquinovose synthase, encoded by LOC104593467
2. UDP-α-D-sulfoquinovopyranose + a 1,2-diacyl-sn-glycerol => a 1,2-diacyl-3-(6-sulfo-α-D-quinovosyl)-sn-glycerol + UDP + H+ (EC 2.4.1)
   enzyme: sulfoquinovosyldiacylglycerol synthase, encoded by LOC104595248, LOC104596978, LOC104608129

Genes (4): LOC104593467, LOC104595248, LOC104596978, LOC104608129

Pathway name: sulfoquinovosyl diacylglycerol biosynthesis

Identifier: PWYQT-4427
Synonyms: SQDG biosynthesis
Pathway class: Fatty Acid and Lipid Biosynthesis
Evidence in the reference record: computational

Summary (from the reference record of this pathway):
Photosynthetic membranes, such as plant chloroplast membranes, need a certain amount of anionic lipids for their proper function. These anionic lipids can be either provided as phospholipids (i.e. phosphatidylglycerol) or sulfolipids (i.e. sulfoquinovosyldiacylglycerol or SQDG). SQDG is also classified as a glycolipid. However the characteristic structure of SQDG is the unique head group constituent sulfoquinovose, which is a derivative of glucose where 6-hydroxy is replaced by sulfonate. The synthesis of SQDG is not crucial under normal growth condition. It only becomes important when phosphate is limited[PMID 9465123]. Under such conditions, the increase of SQDG levels compensates the decrease of phospholipids and ensures a constant proportion of anionic lipids in chloroplast membranes [PMID 14675442].
